# Protein export - Planktothrix agardhii
KEGG pathway pagh03060
Organism: Planktothrix agardhii (Prokaryotes > Bacteria > Cyanobacteriota > Planktothrix)
Derived from the reference map by orthology, which does not show that the pathway is active here.
Only part of this genome's gene assignments is listed here.
Class: Genetic Information Processing > Folding, sorting and degradation

## Genes
NIES204_09160: putative arsenical pump-driving ATPase [K01551; EC 7.3.2.7, 7.3.-.-]
NIES204_10170: arsenite-antimonite (ArsAB) efflux family protein [K01551; EC 7.3.2.7, 7.3.-.-]
secA (NIES204_08710): preprotein translocase SecA subunit [K03070; EC 7.4.2.8]
secD (NIES204_22410): preprotein translocase subunit SecD [K03072]
secE (NIES204_13270): preprotein translocase subunit SecE [K03073]
secF (NIES204_22420): preprotein translocase subunit SecF [K03074]
secY (NIES204_18550): preprotein translocase subunit SecY [K03076]
NIES204_12190: signal peptidase I [K03100; EC 3.4.21.89]
lepB (NIES204_25850): signal peptidase I [K03100; EC 3.4.21.89]
lspA (NIES204_17290): lipoprotein signal peptidase [K03101; EC 3.4.23.36]
ffh (NIES204_33590): signal recognition particle protein [K03106; EC 3.6.5.4]
ftsY (NIES204_01760): fused signal recognition particle receptor [K03110]
